Menaquinone biosynthesis in Amycolatopsis japonica

Class: Quinol/quinone metabolism. Proteins placed by automatic annotation (unreviewed entries).

Sub-pathway: menaquinol from 1,4-dihydroxy-2-naphthoate
Step 1 of 2: 1,4-dihydroxy-2-naphthoate polyprenyltransferase (EC 2.5.1.74). Genes: menA (AJAP_37120, A0A075V6Z6)
  an all-trans-polyprenyl diphosphate + 1,4-dihydroxy-2-naphthoate + H(+) = a 2-demethylmenaquinol + CO2 + diphosphate [RHEA:26478]
Step 2 of 2: demethylmenaquinone methyltransferase (EC 2.1.1.163). Genes: menG (AJAP_37060, A0A075VBL0)
  a 2-demethylmenaquinol + S-adenosyl-L-methionine = a menaquinol + S-adenosyl-L-homocysteine + H(+) [RHEA:42640]

Not placed at a step:
Member: o-succinylbenzoate synthase (EC 4.2.1.113). Genes: menC (AJAP_02350, A0A075UKI1)
  (1R,6R)-6-hydroxy-2-succinyl-cyclohexa-2,4-diene-1-carboxylate = 2-succinylbenzoate + H2O [RHEA:10196]
Member: 2-succinyl-5-enolpyruvyl-6-hydroxy-3-cyclohexene-1-carboxylic-acid synthase (EC 2.2.1.9). Genes: menD (AJAP_37095, A0A075V173)
  isochorismate + 2-oxoglutarate + H(+) = 5-enolpyruvoyl-6-hydroxy-2-succinyl-cyclohex-3-ene-1-carboxylate + CO2 [RHEA:25593]
Member: 1,4-dihydroxy-2-naphthoyl-CoA synthase (EC 4.1.3.36). Genes: menB (AJAP_37100, A0A075V4N3)
  2-succinylbenzoyl-CoA + H(+) = 1,4-dihydroxy-2-naphthoyl-CoA + H2O [RHEA:26562]
Other members. Genes: AJAP_12220 (A0A075USB2), AJAP_17725 (A0A075UTX2)
